Coenzyme metabolism > chlorophyll metabolism > chlorophyll biosynthesis > chlorophyll synthase (CHLG)
Secale cereale, MapMan bin assignment (PLAZA 5.0)

Identifier: 7.13.1.5
Parent bin: Coenzyme metabolism > chlorophyll metabolism > chlorophyll biosynthesis

Genes assigned to this bin (1):
- GWHGASIY003073
